Acetyl-CoA biosynthesis in Zobellella denitrificans

Class: Metabolic intermediate biosynthesis. Proteins placed by automatic annotation (unreviewed entries).

Sub-pathway: acetyl-CoA from acetate
Step 1 of 2: acetate kinase (EC 2.7.2.1). Genes: ackA (AN401_03890, A0A231MVJ9)
  acetate + ATP = acetyl phosphate + ADP [RHEA:11352]
Step 2 of 2: phosphate acetyltransferase (EC 2.3.1.8). Genes: AN401_03885 (A0A231MVK2)
  acetyl-CoA + phosphate = acetyl phosphate + CoA [RHEA:19521]
